Glycogen metabolism in Methylomonas koyamae

Class: Glycan biosynthesis. Proteins placed by automatic annotation (unreviewed entries).

Other members. Genes: A1355_15740 (A0A177N0Z0)
